AGORA2 Sphingomonas paucimobilis HER1398: ROS detoxification
Organism: Sphingomonas paucimobilis HER1398
3 reactions and 11 genes.

reaction | equation | compartment | EC | gene rule | PMID
Superoxide Dismutase | 2 H+ + 2 superoxide -> Hydrogen peroxide + O2 | cytosol | 1.15.1.1 | (g.210585.CDS.1377 or g.210585.CDS.4193) or g.210585.CDS.2722 | -
hydrogen peroxide reductase (thioredoxin) | Hydrogen peroxide + Reduced thioredoxin -> 2 H2O + Oxidized thioredoxin | cytosol | 1.11.1.7 | g.210585.CDS.4169 or g.210585.CDS.2126 or g.210585.CDS.1171 or g.210585.CDS.1935 or g.210585.CDS.4398 | -
Hydrogen-Peroxide:Hydrogen-Peroxide Oxidoreductase Ec:1.11.1.6 | 2 Hydrogen peroxide -> 2 H2O + O2 | cytosol | 1.11.1.6 | (g.210585.CDS.4007 or g.210585.CDS.142 or g.210585.CDS.4254) or (g.210585.CDS.4007 or g.210585.CDS.4254 or g.210585.CDS.142) | -